MapMan bin: Cytoskeleton organisation > nuclear dynamics > nuclear movement > SUN-WIP cytoskeleton-nucleoskeleton-linker complex > outer nuclear envelope component WIP
Species: Arabidopsis thaliana
Database: MapMan bin assignment (MapMan store resource 532)
Identifier: 20.4.2.1.2
Parent bin: Cytoskeleton organisation > nuclear dynamics > nuclear movement > SUN-WIP cytoskeleton-nucleoskeleton-linker complex

Genes assigned to this bin (3):
- WIP3
- WIP2 (WPP domain interacting protein 2)
- WIP1 (WPP domain interacting protein 1)
